Organism: Vanilla planifolia
Source: MapMan bin assignment (PLAZA 5.0)

Ubiquitin adaptor protein (12):
HPP92_000519, HPP92_002042, HPP92_002533, HPP92_002570, HPP92_004460, HPP92_008149, HPP92_011993, HPP92_018095, HPP92_019068, HPP92_019079, HPP92_020850, HPP92_020851

Deubiquitination (6):
HPP92_017240, HPP92_013139, HPP92_026099, HPP92_024321, HPP92_004802, HPP92_027568

MapMan bin: Vesicle trafficking > endocytic trafficking > ubiquitylated cargo adaptation
Identifier: 22.4.3
Parent bin: Vesicle trafficking > endocytic trafficking
Child terms with annotated genes: Vesicle trafficking > endocytic trafficking > ubiquitylated cargo adaptation > ubiquitin adaptor protein (TOL) (12); Vesicle trafficking > endocytic trafficking > ubiquitylated cargo adaptation > cargo deubiquitination (6)
